RNA processing > RNA surveillance > exosome complex > EXO9 core complex > component RRP4
Erigeron canadensis, MapMan bin assignment (PLAZA 5.0)

Identifier: 16.4.1.1.7
Parent bin: RNA processing > RNA surveillance > exosome complex > EXO9 core complex

Genes assigned to this bin (1):
- ECA247G0279
